Malonyl-CoA biosynthesis in Qipengyuania pelagi

Class: Lipid metabolism. Proteins placed by automatic annotation (unreviewed entries).

Sub-pathway: malonyl-CoA from acetyl-CoA
Step 1 of 1: biotin carboxylase (EC 6.3.4.14). Genes: accC (GRI47_06995, A0A844Y9U8)
  N(6)-biotinyl-L-lysyl-[protein] + hydrogencarbonate + ATP = N(6)-carboxybiotinyl-L-lysyl-[protein] + ADP + phosphate + H(+) [RHEA:13501]
Step 1 of 1: acetyl-CoA carboxytransferase (EC 2.1.3.15). Genes: accA (GRI47_03820, A0A844Y6L5), accD (GRI47_07100, A0A844Y9X1)
  N(6)-carboxybiotinyl-L-lysyl-[protein] + acetyl-CoA = N(6)-biotinyl-L-lysyl-[protein] + malonyl-CoA [RHEA:54728]
